Valine, leucine and isoleucine biosynthesis in Bacteroides zoogleoformans
Subsystem of 28119.4 (emmamglass/ProbioticsAndWomensHealth), a genome-scale metabolic model of Bacteroides zoogleoformans. It holds 17 reactions and 9 genes.
The model file names no subsystems; reactions are grouped by the subsystem or pathway that their identifiers have in BiGG, VMH, KEGG or MetaCyc, so a group may be only a fragment of its pathway.
Identifiers like bzg:C4H11_13810 are KEGG genes, often of other species, which seem to stand in for this genome's matching genes.

reaction | equation | compartment | EC | gene rule | PMID
rxn33015_c: Isopropylmalate Isomerase | 3-Isopropylmalate <-> H2O + 2-Isopropylmaleate | cytosol | 4.2.1.33 | bzg:C4H11_13810 or bzg:C4H11_13815 | -
rxn27543_c: Isopropylmalate Isomerase | 2-Isopropylmalate <-> 2-Isopropylmaleate + H2O | cytosol | 4.2.1.33 | bzg:C4H11_13810 or bzg:C4H11_13815 | -
rxn30334_c: (S)-2-acetolactate pyruvate-lyase (carboxylating) | 2 Pyruvate + H+ -> CO2 + (2S)-2-hydroxy-2-methyl-3-oxobutanoate | cytosol | 2.2.1.6, 4.1.3.18 | bzg:C4H11_04205 or bzg:C4H11_04210 | -
rxn35351_c: (R)-2,3-Dihydroxy-3-methylbutanoate:NADP+ oxidoreductase (isomerizing) | NADPH + H+ + (2S)-2-hydroxy-2-methyl-3-oxobutanoate <-> (2R)-2,3-dihydroxy-3-methylbutanoate + NADP | cytosol | 1.1.1.86 | bzg:C4H11_04195 | -
rxn35527_c: (R)-2,3-Dihydroxy-3-methylbutanoate hydro-lyase | (2R)-2,3-dihydroxy-3-methylbutanoate -> H2O + 3-Methyl-2-oxobutanoate | cytosol | 4.2.1.9 | bzg:C4H11_04215 | -
rxn30151_c: 2-Isopropylmalate Synthase | 3-Methyl-2-oxobutanoate + H2O + Acetyl-CoA -> CoA + H+ + 2-Isopropylmalate | cytosol | 2.3.3.13, 4.1.3.12 | bzg:C4H11_13805 | -
rxn32500_c: (S)-2-Acetolactate methylmutase | (2S)-2-hydroxy-2-methyl-3-oxobutanoate <-> 2-Oxo-3-hydroxyisovalerate | cytosol | 1.1.1.86, 5.4.99.3 | bzg:C4H11_04195 | -
rxn31783_c: (R)-2,3-Dihydroxy-3-methylbutanoate:NADP+ oxidoreductase | NADP + 2,3-Dihydroxy-isovalerate <-> NADPH + H+ + 2-Oxo-3-hydroxyisovalerate | cytosol | 1.1.1.86 | bzg:C4H11_04195 | -
rxn31982_c: (R)-2,3-Dihydroxy-3-methylpentanoate:NADP+ oxidoreductase | 2,3-Dihydroxy-3-methylvalerate + NADP <-> NADPH + H+ + (R)-3-Hydroxy-3-methyl-2-oxopentanoate | cytosol | 1.1.1.86 | bzg:C4H11_04195 | -
rxn32798_c: (S)-2-Aceto-2-hydroxybutanoate:NADP+ oxidoreductase (isomerizing) | 2-Aceto-2-hydroxybutanoate <-> (R)-3-Hydroxy-3-methyl-2-oxopentanoate | cytosol | 1.1.1.86, 5.4.99.3 | bzg:C4H11_04195 | -
rxn27818_c: Dihydroxy-Acid Dehydratase | 2,3-Dihydroxy-3-methylvalerate -> H2O + 3MOP | cytosol | 4.2.1.9 | bzg:C4H11_04215 | -
rxn37956_c: (2R,3S)-3-isopropylmalate:NAD+ oxidoreductase | NAD + 3-Isopropylmalate <-> 2-isopropyl-3-oxosuccinate + NADH + H+ | cytosol | 1.1.1.85 | bzg:C4H11_13825 | -
rxn31994_c: (R)-citramalate synthase | H2O + Pyruvate + Acetyl-CoA -> CoA + H+ + D-Citramalate | cytosol | 2.3.1.182 | bzg:C4H11_13820 | -
rxn32196_c: (R)-2-Methylmalate Hydro-Lyase | D-Citramalate <-> H2O + Citraconate | cytosol | 4.2.1.35 | bzg:C4H11_13810 or bzg:C4H11_13815 | -
rxn33387_c: 2-methylmaleate hydratase | Citraconate + H2O <-> D-erythro-3-Methylmalate | cytosol | - | bzg:C4H11_13810 or bzg:C4H11_13815 | -
rxn32091_c: (2R,3S)-3-methylmalate:NAD+ oxidoreductase | NAD + D-erythro-3-Methylmalate -> NADH + CO2 + 2-Oxobutyrate | cytosol | 1.1.1.85 | bzg:C4H11_13825 | -
rxn27667_c: Acetolactate Synthase | Pyruvate + H+ + 2-Oxobutyrate <-> CO2 + 2-Aceto-2-hydroxybutanoate | cytosol | 2.2.1.6 | bzg:C4H11_04205 or bzg:C4H11_04210 | -